L-cysteine biosynthesis in Bordetella ansorpii

Class: Amino-acid biosynthesis. Proteins placed by automatic annotation (unreviewed entries).

Sub-pathway: L-cysteine from L-serine
Step 2 of 2: cysteine synthase (EC 2.5.1.47). Genes: cysM (SAMEA3906486_01848, A0A157SCZ3)
  O-acetyl-L-serine + hydrogen sulfide = L-cysteine + acetate [RHEA:14829]
